UMP biosynthesis via salvage pathway in Thermothielavioides terrestris NRRL 8126

Class: Pyrimidine metabolism. Proteins placed by automatic annotation (unreviewed entries).

Sub-pathway: UMP from uridine
Step 1 of 1: uridine/cytidine kinase (EC 2.7.1.48). Genes: THITE_2122825 (G2REA1)
  cytidine + ATP = CMP + ADP + H(+) [RHEA:24674]
  uridine + ATP = UMP + ADP + H(+) [RHEA:16825]
